Acarbose and validamycin biosynthesis - Pseudoalteromonas shioyasakiensis
KEGG pathway psho00525
Organism: Pseudoalteromonas shioyasakiensis (Prokaryotes > Bacteria > other Gammaproteobacteria > Pseudoalteromonas)
The steps and any description are KEGG's general ones. This genome's genes are matched to them by orthology.
Class: Metabolism > Biosynthesis of other secondary metabolites

## Reactions
* D-Glucose 1-phosphate => dTDP-glucose. dTTP + D-Glucose 1-phosphate <=> Diphosphate + dTDP-glucose (R02328, EC 2.7.7.24). Catalysed by glucose-1-phosphate thymidylyltransferase: rfbA (KQ246_12300).
* dTDP-glucose => dTDP-4-oxo-6-deoxy-D-glucose. dTDP-glucose <=> dTDP-4-oxo-6-deoxy-D-glucose + H2O (R06513, EC 4.2.1.46). Catalysed by dTDP-glucose 4,6-dehydratase: rfbB (KQ246_12305).
